A KEGG organism pathway
Organism: Gordonia amicalis (Prokaryotes > Bacteria > Actinomycetota > Gordonia)
Projected from a reference pathway through KEGG orthologs, so not all of it need apply to this organism.

[Reaction sequence 1 (genes listed for only part of it)]
1) L-Aspartate => 4-Phospho-L-aspartate. ATP + L-Aspartate <=> ADP + 4-Phospho-L-aspartate (R00480, EC 2.7.2.4). Catalysed by aspartate kinase: IHQ52_02400.
2) 4-Phospho-L-aspartate => L-Aspartate 4-semialdehyde. L-Aspartate 4-semialdehyde + Orthophosphate + NADP+ <=> 4-Phospho-L-aspartate + NADPH + H+ (R02291, EC 1.2.1.11). Catalysed by aspartate-semialdehyde dehydrogenase: IHQ52_02395.
3) L-Aspartate 4-semialdehyde <=> L-Homoserine. L-Homoserine + NAD+ <=> L-Aspartate 4-semialdehyde + NADH + H+ (R01773, EC 1.1.1.3). Catalysed by homoserine dehydrogenase: IHQ52_12210. Alternatively: L-Homoserine + NADP+ <=> L-Aspartate 4-semialdehyde + NADPH + H+ (R01775, EC 1.1.1.3). Catalysed by homoserine dehydrogenase: IHQ52_12210.
4) L-Homoserine <=> O-Succinyl-L-homoserine. Succinyl-CoA + L-Homoserine <=> CoA + O-Succinyl-L-homoserine (R01777, EC 2.3.1.46). Catalysed by homoserine O-acetyltransferase/O-succinyltransferase: IHQ52_11450.
5) O-Succinyl-L-homoserine => L-Cystathionine. O-Succinyl-L-homoserine + L-Cysteine <=> L-Cystathionine + Succinate (R03260, EC 2.5.1.48). Catalysed by cystathionine gamma-synthase: IHQ52_10860.
6) From the product of step 3: L-Homoserine => O-Phospho-L-homoserine. ATP + L-Homoserine <=> ADP + O-Phospho-L-homoserine (R01771, EC 2.7.1.39). Catalysed by homoserine kinase: thrB (IHQ52_12220).
7) O-Phospho-L-homoserine => L-Cystathionine. Reaction R13363. No gene is listed for this step.
8) L-Cystathionine => L-Homocysteine. L-Cystathionine + H2O <=> L-Homocysteine + Ammonia + Pyruvate (R01286, EC 4.4.1.13). Catalysed by cysteine-S-conjugate beta-lyase: IHQ52_04555.
9) L-Homocysteine => L-Methionine. 5-Methyltetrahydrofolate + L-Homocysteine <=> Tetrahydrofolate + L-Methionine (R00946, EC 2.1.1.13). Catalysed by 5-methyltetrahydrofolate--homocysteine methyltransferase: metH (IHQ52_15615).

[Reaction sequence 2]
1) L-Methionine => S-Adenosyl-L-methionine. Orthophosphate + Diphosphate + S-Adenosyl-L-methionine <=> ATP + L-Methionine + H2O (R00177, EC 2.5.1.6). Catalysed by S-adenosylmethionine synthetase: metK (IHQ52_16110).
2) S-Adenosyl-L-methionine => S-Adenosyl-L-homocysteine. S-Adenosyl-L-methionine + DNA cytosine <=> S-Adenosyl-L-homocysteine + 5-Methylcytosine in DNA (R04858, EC 2.1.1.37). Catalysed by DNA (cytosine-5)-methyltransferase 1: dcm (IHQ52_15115).
3) S-Adenosyl-L-homocysteine => L-Homocysteine. S-Adenosyl-L-homocysteine + H2O <=> Adenosine + L-Homocysteine (R00192, EC 3.13.2.1). Catalysed by adenosylhomocysteinase: ahcY (IHQ52_21390).
4) L-Serine + L-Homocysteine => L-Cystathionine. L-Serine + L-Homocysteine <=> L-Cystathionine + H2O (R01290, EC 4.2.1.22). Catalysed by cystathionine beta-synthase: IHQ52_10855.

[Further reactions]
S-Adenosylmethioninamine => 5'-Methylthioadenosine. S-Adenosylmethioninamine + Putrescine <=> 5'-Methylthioadenosine + Spermidine (R01920, EC 2.5.1.16). Catalysed by spermidine synthase: IHQ52_05945.
5'-Methylthioadenosine => 5-Methylthio-D-ribose. 5'-Methylthioadenosine + H2O <=> Adenine + 5-Methylthio-D-ribose (R01401, EC 3.2.2.9). Catalysed by adenosylhomocysteine nucleosidase: IHQ52_20420.
5'-Methylthioadenosine => S-Methyl-5-thio-D-ribose 1-phosphate. 5'-Methylthioadenosine + Orthophosphate <=> Adenine + S-Methyl-5-thio-D-ribose 1-phosphate (R01402, EC 2.4.2.28). Catalysed by purine-nucleoside/S-methyl-5'-thioadenosine phosphorylase / adenosine deaminase: pgeF (IHQ52_18350).
S-Adenosyl-L-homocysteine => S-Ribosyl-L-homocysteine. S-Adenosyl-L-homocysteine + H2O <=> S-Ribosyl-L-homocysteine + Adenine (R00194, EC 3.2.2.9). Catalysed by adenosylhomocysteine nucleosidase: IHQ52_20420.
O-Acetyl-L-serine + Hydrogen sulfide => L-Cysteine. O-Acetyl-L-serine + Hydrogen sulfide <=> L-Cysteine + Acetate (R00897, EC 2.5.1.47). Catalysed by cysteine synthase: IHQ52_07960.
Methanethiol => L-Methionine. O-Acetyl-L-homoserine + Methanethiol <=> L-Methionine + Acetate (R00651, EC 2.5.1.49). Catalysed by O-acetylhomoserine (thiol)-lyase: IHQ52_11455.
L-Homoserine => O-Acetyl-L-homoserine. Acetyl-CoA + L-Homoserine <=> CoA + O-Acetyl-L-homoserine (R01776, EC 2.3.1.31). Catalysed by homoserine O-acetyltransferase/O-succinyltransferase: IHQ52_11450.
O-Acetyl-L-homoserine => L-Homocysteine. O-Acetyl-L-homoserine + Hydrogen sulfide <=> L-Homocysteine + Acetate (R01287, EC 2.5.1.49). Catalysed by O-acetylhomoserine (thiol)-lyase: IHQ52_11455.
O-Acetyl-L-homoserine => L-Homocysteine. O-Acetyl-L-homoserine + Thiosulfate + Thioredoxin + H+ <=> L-Homocysteine + Sulfite + Thioredoxin disulfide + Acetate (R02026). Catalysed by cystathionine gamma-synthase: IHQ52_10860; O-acetylhomoserine (thiol)-lyase: IHQ52_11455.
O-Acetyl-L-homoserine => L-Cystathionine. O-Acetyl-L-homoserine + L-Cysteine <=> L-Cystathionine + Acetate (R03217, EC 2.5.1.48). Catalysed by cystathionine gamma-synthase: IHQ52_10860.
O-Succinyl-L-homoserine => 2-Oxobutanoate. O-Succinyl-L-homoserine + H2O <=> 2-Oxobutanoate + Succinate + Ammonia (R00999, EC 2.5.1.48). Catalysed by cystathionine gamma-synthase: IHQ52_10860.
2-Oxobutanoate <=> (S)-2-Aminobutanoate. (S)-2-Aminobutanoate + 2-Oxoglutarate <=> 2-Oxobutanoate + L-Glutamate (R10991, EC 2.6.1.42). Catalysed by branched-chain amino acid aminotransferase: IHQ52_18640.
O-Succinyl-L-homoserine => L-Homocysteine. O-Succinyl-L-homoserine + Hydrogen sulfide <=> L-Homocysteine + Succinate (R01288, EC 2.5.1.48, 2.5.1.-). Catalysed by cystathionine gamma-synthase: IHQ52_10860; O-succinylhomoserine sulfhydrylase: IHQ52_23210.
L-Cysteine <=> Pyruvate. L-Cysteine + H2O <=> Hydrogen sulfide + Pyruvate + Ammonia (R00782, EC 4.4.1.13). Catalysed by cysteine-S-conjugate beta-lyase: IHQ52_04555.
Mercaptopyruvate => 3-Mercaptolactate. 3-Mercaptolactate + NAD+ <=> Mercaptopyruvate + NADH + H+ (R03104, EC 1.1.1.27). Catalysed by L-lactate dehydrogenase: IHQ52_08325.
Mercaptopyruvate => Pyruvate. Mercaptopyruvate + Thioredoxin <=> Hydrogen sulfide + Pyruvate + Thioredoxin disulfide (R03105, EC 2.8.1.2). Catalysed by thiosulfate/3-mercaptopyruvate sulfurtransferase: IHQ52_00400, IHQ52_00965, IHQ52_11895, IHQ52_13975, IHQ52_16575, IHQ52_22715.
L-Cystine => Thiocysteine. L-Cystine + H2O <=> Pyruvate + Ammonia + Thiocysteine (R02408, EC 4.4.1.13). Catalysed by cysteine-S-conjugate beta-lyase: IHQ52_04555.
O-Phospho-L-serine <=> 3-Phosphonooxypyruvate. O-Phospho-L-serine + 2-Oxoglutarate <=> 3-Phosphonooxypyruvate + L-Glutamate (R04173, EC 2.6.1.52). Catalysed by phosphoserine aminotransferase: serC (IHQ52_09190).
3-Phosphonooxypyruvate <=> 3-Phospho-D-glycerate. 3-Phospho-D-glycerate + NAD+ <=> 3-Phosphonooxypyruvate + NADH + H+ (R01513, EC 1.1.1.95). Catalysed by D-3-phosphoglycerate dehydrogenase / 2-oxoglutarate reductase: serA (IHQ52_19595).
O-Phospho-L-serine => L-Cysteine. O-Phospho-L-serine + Hydrogen sulfide <=> L-Cysteine + Orthophosphate (R07274, EC 2.5.1.47). Catalysed by cysteine synthase: IHQ52_07960.
O-Phospho-L-serine => S-Sulfo-L-cysteine. O-Phospho-L-serine + Thiosulfate <=> S-Sulfo-L-cysteine + Orthophosphate (R12092, EC 2.8.5.1). Catalysed by S-sulfo-L-cysteine synthase (3-phospho-L-serine-dependent): IHQ52_14205, IHQ52_19325.
(2R)-3-Sulfolactate <=> 3-Sulfopyruvate. (2R)-3-Sulfolactate + NAD+ <=> 3-Sulfopyruvate + NADH + H+ (R07136, EC 1.1.1.37). Catalysed by malate dehydrogenase: IHQ52_13600.

[Compounds on the reference map, across all species]
S-Adenosyl-L-methionine; S-Adenosyl-L-homocysteine; Pyruvate; L-Alanine; L-Aspartate; Glutathione; Sulfate; L-Serine; L-Methionine; Sulfite; L-Cysteine; 2-Oxobutanoate; L-Homocysteine; 5'-Methylthioadenosine; 3-Phospho-D-glycerate; L-Homoserine; Hydrogen sulfide; Methanethiol; L-Aspartate 4-semialdehyde; L-Cystine; L-Cysteate; 3-Sulfino-L-alanine; D-Cysteine; Mercaptopyruvate; O-Acetyl-L-serine; O-Phospho-L-serine; O-Acetyl-L-homoserine; O-Phospho-L-homoserine; O-Succinyl-L-homoserine; S-Adenosylmethioninamine; 4-Methylthio-2-oxobutanoic acid; 1-Aminocyclopropane-1-carboxylate; L-Homocystine; Thiocysteine; Dehydroalanine; L-Cystathionine; (S)-2-Aminobutanoate; L-Methionine S-oxide; 4-Phospho-L-aspartate; 5-Methylthio-D-ribose; N-Formylmethionine; 3-Phosphonooxypyruvate; S-Inosyl-L-homocysteine; S-Ribosyl-L-homocysteine; S-Methyl-5-thio-D-ribose 1-phosphate; S-Methyl-5-thio-D-ribulose 1-phosphate; Nicotianamine; Aminoacyl-L-methionine; S-Glutathionyl-L-cysteine; 3-Sulfinylpyruvate; 3-Sulfopyruvate; 3-Mercaptolactate; S-Sulfo-L-cysteine; Ethylene; 3-(Methylthio)propanoate; Sulfur dioxide; 1-Deoxy-D-xylulose 5-phosphate; HSO3-; (S)-3-Sulfolactate; (2R)-3-Sulfolactate; 1,2-Dihydroxy-5-(methylthio)pent-1-en-3-one; 2,3-Diketo-5-methylthiopentyl-1-phosphate; 2-Hydroxy-3-keto-5-methylthiopentenyl-1-phosphate; N-Acyl-L-homoserine lactone; 5'-S-Methyl-5'-thioinosine; gamma-L-Glutamyl-L-2-aminobutyrate; Ophthalmate; S-Methyl-1-thio-D-xylulose 5-phosphate

Name of this pathway: Cysteine and methionine metabolism - Gordonia amicalis
KEGG pathway gami00270
Class: Metabolism > Amino acid metabolism

Cysteine and methionine are sulfur-containing amino acids. Cysteine is synthesized from serine through different pathways in different organism groups. In bacteria and plants, cysteine is converted from serine (via acetylserine) by transfer of hydrogen sulfide. In animals, methionine-derived homocysteine is used as sulfur source and its condensation product with serine (cystathionine) is converted to cysteine. Cysteine is metabolized to pyruvate in multiple routes. Methionine is an essential amino acid, which animals cannot synthesize. In bacteria and plants, methionine is synthesized from aspartate. S-Adenosylmethionine (SAM), synthesized from methionine and ATP, is a methyl group donor in many important transfer reactions including DNA methylation for regulation of gene expression. SAM may also be used to regenerate methionine in the methionine salvage pathway.

[Modules complete in this genome]
Methionine degradation (M00035)
Methionine biosynthesis, aspartate => homoserine => methionine (M00017)

[Related pathways]
Glycolysis / Gluconeogenesis; Alanine, aspartate and glutamate metabolism; Glycine, serine and threonine metabolism; Valine, leucine and isoleucine biosynthesis; Taurine and hypotaurine metabolism; Glutathione metabolism; Pyruvate metabolism; Propanoate metabolism; Pantothenate and CoA biosynthesis; Terpenoid backbone biosynthesis; Sulfur metabolism
